A KEGG organism pathway
Organism: Paenibacillus kyungheensis (Prokaryotes > Bacteria > Bacilli > Paenibacillus)
Projected from a reference pathway through KEGG orthologs, so not all of it need apply to this organism.
Only part of this genome's gene assignments is listed here.

Interactions and regulation (reference wiring, genes placed by orthology)
PQ456_04385 [iscS]/PQ456_15530 [iscS]/PQ456_16900 [iscS] activates PQ456_16040 [TST].
PQ456_04385 [iscS]/PQ456_15530 [iscS]/PQ456_16900 [iscS] activates thiI.
thiI binds PQ456_12815 [thiF].
thiS activates PQ456_12815 [thiF].

Genes
mnmA (PQ456_16910): tRNA 2-thiouridine(34) synthase MnmA [K00566; EC 2.8.1.13]
PQ456_16040: sulfurtransferase [K01011; EC 2.8.1.1, 2.8.1.2]
PQ456_12815: MoeB/ThiF family adenylyltransferase [K03148; EC 2.7.7.73]
thiI (PQ456_15525): tRNA 4-thiouridine(8) synthase ThiI [K03151; EC 2.8.1.4]
thiS (PQ456_12825): sulfur carrier protein [K03154]
PQ456_07225: molybdenum cofactor biosynthesis protein MoaE [K03635; EC 2.8.1.12]
moaC (PQ456_05680): cyclic pyranopterin monophosphate synthase MoaC [K03637; EC 4.6.1.17]
PQ456_09170: MogA/MoaB family molybdenum cofactor biosynthesis protein [K03638; EC 2.7.7.75]
moaA (PQ456_16335): GTP 3',8-cyclase MoaA [K03639; EC 4.1.99.22]
PQ456_05685: MogA/MoaB family molybdenum cofactor biosynthesis protein [K03831; EC 2.7.7.75]
PQ456_04385: aminotransferase class V-fold PLP-dependent enzyme [K04487; EC 2.8.1.7]
PQ456_15530: cysteine desulfurase family protein [K04487; EC 2.8.1.7]
PQ456_16900: cysteine desulfurase family protein [K04487; EC 2.8.1.7]

The pathway described above: Sulfur relay system - Paenibacillus kyungheensis
KEGG pathway pka04122
Class: Genetic Information Processing > Folding, sorting and degradation
